L-arabinan degradation in Catellatospora citrea

Class: Glycan metabolism. Proteins placed by automatic annotation (unreviewed entries).

Other members. Genes: abnA (Cci01nite_56170, A0A8J3KKG1)
